A KEGG organism pathway
Organism: Leptospira kmetyi (Prokaryotes > Bacteria > Spirochaetota > Leptospira)
Projected from a reference pathway through KEGG orthologs, so not all of it need apply to this organism.

## Reaction sequence 1
1) 5-Phospho-alpha-D-ribose 1-diphosphate + L-Glutamine => 5-Phosphoribosylamine. 5-Phosphoribosylamine + Diphosphate + L-Glutamate <=> L-Glutamine + 5-Phospho-alpha-D-ribose 1-diphosphate + H2O (R01072, EC 2.4.2.14). Catalysed by amidophosphoribosyltransferase: EFP84_12065.
2) 5-Phosphoribosylamine => 5'-Phosphoribosylglycinamide. ATP + 5-Phosphoribosylamine + Glycine <=> ADP + Orthophosphate + 5'-Phosphoribosylglycinamide (R04144, EC 6.3.4.13). Catalysed by phosphoribosylamine---glycine ligase: EFP84_13940.
3) 5'-Phosphoribosylglycinamide => 5'-Phosphoribosyl-N-formylglycinamide. 10-Formyltetrahydrofolate + 5'-Phosphoribosylglycinamide <=> Tetrahydrofolate + 5'-Phosphoribosyl-N-formylglycinamide (R04325, EC 2.1.2.2). Catalysed by phosphoribosylglycinamide formyltransferase 1: EFP84_02430. Alternatively: Formate + ATP + 5'-Phosphoribosylglycinamide <=> ADP + Orthophosphate + 5'-Phosphoribosyl-N-formylglycinamide (R06974, EC 6.3.1.21). Catalysed by phosphoribosylglycinamide formyltransferase 2: EFP84_10595.
4) 5'-Phosphoribosyl-N-formylglycinamide => 2-(Formamido)-N1-(5'-phosphoribosyl)acetamidine. ATP + 5'-Phosphoribosyl-N-formylglycinamide + L-Glutamine + H2O <=> ADP + Orthophosphate + 2-(Formamido)-N1-(5'-phosphoribosyl)acetamidine + L-Glutamate (R04463, EC 6.3.5.3). Catalysed by phosphoribosylformylglycinamidine synthase subunit PurS: purS (EFP84_07325); phosphoribosylformylglycinamidine synthase subunit PurQ / glutaminase: purQ (EFP84_07320); phosphoribosylformylglycinamidine synthase subunit PurL: purL (EFP84_06110).
5) 2-(Formamido)-N1-(5'-phosphoribosyl)acetamidine => Aminoimidazole ribotide. ATP + 2-(Formamido)-N1-(5'-phosphoribosyl)acetamidine <=> ADP + Orthophosphate + Aminoimidazole ribotide (R04208, EC 6.3.3.1). Catalysed by phosphoribosylformylglycinamidine cyclo-ligase: EFP84_05070.
6) Aminoimidazole ribotide => 5-Carboxyamino-1-(5-phospho-D-ribosyl)imidazole. ATP + Aminoimidazole ribotide + HCO3- <=> ADP + Orthophosphate + 5-Carboxyamino-1-(5-phospho-D-ribosyl)imidazole (R07404, EC 6.3.4.18). Catalysed by 5-(carboxyamino)imidazole ribonucleotide synthase: EFP84_06255.
7) 5-Carboxyamino-1-(5-phospho-D-ribosyl)imidazole <=> 1-(5-Phospho-D-ribosyl)-5-amino-4-imidazolecarboxylate (R07405, EC 5.4.99.18). Catalysed by 5-(carboxyamino)imidazole ribonucleotide mutase: purE (EFP84_06250).
8) 1-(5-Phospho-D-ribosyl)-5-amino-4-imidazolecarboxylate <=> 1-(5'-Phosphoribosyl)-5-amino-4-(N-succinocarboxamide)-imidazole. ATP + 1-(5-Phospho-D-ribosyl)-5-amino-4-imidazolecarboxylate + L-Aspartate <=> ADP + Orthophosphate + 1-(5'-Phosphoribosyl)-5-amino-4-(N-succinocarboxamide)-imidazole (R04591, EC 6.3.2.6). Catalysed by phosphoribosylaminoimidazole-succinocarboxamide synthase: EFP84_07330.
9) 1-(5'-Phosphoribosyl)-5-amino-4-(N-succinocarboxamide)-imidazole <=> 1-(5'-Phosphoribosyl)-5-amino-4-imidazolecarboxamide. 1-(5'-Phosphoribosyl)-5-amino-4-(N-succinocarboxamide)-imidazole <=> Fumarate + 1-(5'-Phosphoribosyl)-5-amino-4-imidazolecarboxamide (R04559, EC 4.3.2.2). Catalysed by adenylosuccinate lyase: EFP84_05165.
10) 1-(5'-Phosphoribosyl)-5-amino-4-imidazolecarboxamide => 1-(5'-Phosphoribosyl)-5-formamido-4-imidazolecarboxamide. 10-Formyltetrahydrofolate + 1-(5'-Phosphoribosyl)-5-amino-4-imidazolecarboxamide <=> Tetrahydrofolate + 1-(5'-Phosphoribosyl)-5-formamido-4-imidazolecarboxamide (R04560, EC 2.1.2.3). Catalysed by phosphoribosylaminoimidazolecarboxamide formyltransferase / IMP cyclohydrolase: purH (EFP84_02435).
11) 1-(5'-Phosphoribosyl)-5-formamido-4-imidazolecarboxamide <=> IMP. IMP + H2O <=> 1-(5'-Phosphoribosyl)-5-formamido-4-imidazolecarboxamide (R01127, EC 3.5.4.10). Catalysed by phosphoribosylaminoimidazolecarboxamide formyltransferase / IMP cyclohydrolase: purH.

## Reaction sequence 2
1) IMP => Xanthosine 5'-phosphate. IMP + NAD+ + H2O <=> Xanthosine 5'-phosphate + NADH + H+ (R01130, EC 1.1.1.205). Catalysed by IMP dehydrogenase: guaB (EFP84_00720).
2) Xanthosine 5'-phosphate => GMP. ATP + Xanthosine 5'-phosphate + Ammonia <=> AMP + Diphosphate + GMP (R01230, EC 6.3.5.2). Catalysed by GMP synthase (glutamine-hydrolysing): EFP84_01040. Alternatively: ATP + Xanthosine 5'-phosphate + L-Glutamine + H2O <=> AMP + Diphosphate + GMP + L-Glutamate (R01231, EC 6.3.5.2). Catalysed by GMP synthase (glutamine-hydrolysing): EFP84_01040.
3) GMP <=> GDP. ATP + GMP <=> ADP + GDP (R00332, EC 2.7.4.8). Catalysed by guanylate kinase: EFP84_03485.
4) GDP <=> GTP. ATP + GDP <=> ADP + GTP (R00330, EC 2.7.4.6). Catalysed by nucleoside-diphosphate kinase: EFP84_10070.

## Reaction sequence 3
1) IMP => N6-(1,2-Dicarboxyethyl)-AMP. GTP + IMP + L-Aspartate <=> GDP + Orthophosphate + N6-(1,2-Dicarboxyethyl)-AMP (R01135, EC 6.3.4.4). Catalysed by adenylosuccinate synthase: EFP84_07410.
2) N6-(1,2-Dicarboxyethyl)-AMP => AMP. N6-(1,2-Dicarboxyethyl)-AMP <=> Fumarate + AMP (R01083, EC 4.3.2.2). Catalysed by adenylosuccinate lyase: EFP84_05165.
3) AMP <=> ADP. ATP + AMP <=> 2 ADP (R00127, EC 2.7.4.3). Catalysed by adenylate kinase: EFP84_07480.
4) ADP <=> ATP. ATP + NDP <=> ADP + Nucleoside triphosphate (R00331, EC 2.7.4.6). Catalysed by nucleoside-diphosphate kinase: EFP84_10070.

## Reaction sequence 4
1) ADP => dADP. dADP + Thioredoxin disulfide + H2O <=> Thioredoxin + ADP (R02017, EC 1.17.4.1). Catalysed by ribonucleoside-diphosphate reductase alpha chain: EFP84_02085.
2) dADP <=> dATP. ATP + dADP <=> ADP + dATP (R01137, EC 2.7.4.6). Catalysed by nucleoside-diphosphate kinase: EFP84_10070.
3) New starting compound: GDP => dGDP. dGDP + Thioredoxin disulfide + H2O <=> GDP + Thioredoxin (R02019, EC 1.17.4.1). Catalysed by ribonucleoside-diphosphate reductase alpha chain: EFP84_02085.
4) dGDP <=> dGTP. ATP + dGDP <=> ADP + dGTP (R01857, EC 2.7.4.6). Catalysed by nucleoside-diphosphate kinase: EFP84_10070.
5) New starting compound: CDP => dCDP. dCDP + Thioredoxin disulfide + H2O <=> Thioredoxin + CDP (R02024, EC 1.17.4.1). Catalysed by ribonucleoside-diphosphate reductase alpha chain: EFP84_02085.
6) dCDP => dCTP. ATP + dCDP <=> ADP + dCTP (R02326, EC 2.7.4.6). Catalysed by nucleoside-diphosphate kinase: EFP84_10070.
7) New starting compound: UDP => dUDP. dUDP + Thioredoxin disulfide + H2O <=> Thioredoxin + UDP (R02018, EC 1.17.4.1). Catalysed by ribonucleoside-diphosphate reductase alpha chain: EFP84_02085.
8) dUDP => dUTP. ATP + dUDP <=> ADP + dUTP (R02331, EC 2.7.4.6). Catalysed by nucleoside-diphosphate kinase: EFP84_10070.

## Reaction sequence 5 (genes listed for only part of it)
1) AMP => IMP. Reaction R00181. No gene is listed for this step.
2) IMP => Inosine. IMP + H2O <=> Inosine + Orthophosphate (R01126, EC 3.1.3.5). Catalysed by 5'/3'-nucleotidase: surE (EFP84_08350).
3) From the substrate of step 1: AMP => Adenosine. AMP + H2O <=> Adenosine + Orthophosphate (R00183, EC 3.1.3.5). Catalysed by 5'/3'-nucleotidase: surE.
4) Adenosine => Inosine. Adenosine + H2O <=> Inosine + Ammonia (R01560, EC 3.5.4.4). Catalysed by purine-nucleoside/S-methyl-5'-thioadenosine phosphorylase / adenosine deaminase: EFP84_01365.
5) Inosine <=> Hypoxanthine. Inosine + Orthophosphate <=> Hypoxanthine + alpha-D-Ribose 1-phosphate (R01863, EC 2.4.2.1). Catalysed by purine-nucleoside/S-methyl-5'-thioadenosine phosphorylase / adenosine deaminase: EFP84_01365; purine/pyrimidine-nucleoside phosphorylase: EFP84_12405.
6) Hypoxanthine => Xanthine. Reaction R01768 or R01769. No gene is listed for this step.
7) Xanthine => Urate. Reaction R02103 or R02107. No gene is listed for this step.

## Reaction sequence 6 (genes listed for only part of it)
1) GMP => Guanosine. GMP + H2O <=> Guanosine + Orthophosphate (R01227, EC 3.1.3.5). Catalysed by 5'/3'-nucleotidase: surE.
2) Guanosine <=> Guanine. Guanosine + Orthophosphate <=> Guanine + alpha-D-Ribose 1-phosphate (R02147, EC 2.4.2.1). Catalysed by purine-nucleoside/S-methyl-5'-thioadenosine phosphorylase / adenosine deaminase: EFP84_01365; purine/pyrimidine-nucleoside phosphorylase: EFP84_12405.
3) Guanine => Xanthine. Reaction R01676. No gene is listed for this step.
4) Xanthine => Urate. Reaction R02103 or R02107. No gene is listed for this step.

## Further reactions
* D-Ribose 5-phosphate => 5-Phospho-alpha-D-ribose 1-diphosphate. ATP + D-Ribose 5-phosphate <=> AMP + 5-Phospho-alpha-D-ribose 1-diphosphate (R01049, EC 2.7.6.1). Catalysed by ribose-phosphate pyrophosphokinase: EFP84_08835, prs (EFP84_09015).
* 1-(5'-Phosphoribosyl)-5-amino-4-imidazolecarboxamide <=> 5-Amino-4-imidazolecarboxyamide. 1-(5'-Phosphoribosyl)-5-amino-4-imidazolecarboxamide + Diphosphate <=> 5-Amino-4-imidazolecarboxyamide + 5-Phospho-alpha-D-ribose 1-diphosphate (R04378, EC 2.4.2.7). Catalysed by adenine phosphoribosyltransferase: EFP84_20305.
* Hypoxanthine => IMP. IMP + Diphosphate <=> Hypoxanthine + 5-Phospho-alpha-D-ribose 1-diphosphate (R01132, EC 2.4.2.8). Catalysed by hypoxanthine phosphoribosyltransferase: hpt (EFP84_10485).
* dAMP <=> dADP. ATP + dAMP <=> ADP + dADP (R01547, EC 2.7.4.3). Catalysed by adenylate kinase: EFP84_07480.
* dAMP <=> Deoxyadenosine. dAMP + H2O <=> Deoxyadenosine + Orthophosphate (R02088, EC 3.1.3.5). Catalysed by 5'/3'-nucleotidase: surE.
* AMP <=> Adenine. AMP + Diphosphate <=> Adenine + 5-Phospho-alpha-D-ribose 1-diphosphate (R00190, EC 2.4.2.7). Catalysed by adenine phosphoribosyltransferase: EFP84_20305.
* Adenosine <=> Adenine. Adenosine + Orthophosphate <=> Adenine + alpha-D-Ribose 1-phosphate (R01561, EC 2.4.2.1). Catalysed by purine-nucleoside/S-methyl-5'-thioadenosine phosphorylase / adenosine deaminase: EFP84_01365; purine/pyrimidine-nucleoside phosphorylase: EFP84_12405.
* Xanthine => Xanthosine 5'-phosphate. Xanthosine 5'-phosphate + Diphosphate <=> Xanthine + 5-Phospho-alpha-D-ribose 1-diphosphate (R02142, EC 2.4.2.8). Catalysed by hypoxanthine phosphoribosyltransferase: hpt.
* Xanthosine 5'-phosphate => Xanthosine. Xanthosine 5'-phosphate + H2O <=> Xanthosine + Orthophosphate (R02719, EC 3.1.3.5). Catalysed by 5'/3'-nucleotidase: surE.
* Xanthosine <=> Xanthine. Xanthosine + Orthophosphate <=> Xanthine + alpha-D-Ribose 1-phosphate (R02297, EC 2.4.2.1). Catalysed by purine/pyrimidine-nucleoside phosphorylase: EFP84_12405.
* ADP => P1,P4-Bis(5'-adenosyl)tetraphosphate. ADP + ATP <=> Orthophosphate + P1,P4-Bis(5'-adenosyl)tetraphosphate (R00126, EC 2.7.7.53). Catalysed by ATP adenylyltransferase: EFP84_15245.
* ATP => AMP. ATP + H2O <=> AMP + Diphosphate (R00087, EC 3.6.1.9). Catalysed by nucleoside triphosphate diphosphatase: EFP84_12190.
* ATP => 3',5'-Cyclic AMP. ATP <=> 3',5'-Cyclic AMP + Diphosphate (R00089, EC 4.6.1.1). Catalysed by adenylate cyclase: EFP84_08650, EFP84_13725, EFP84_16620, EFP84_01045, EFP84_03690, EFP84_16865, EFP84_17090, EFP84_04255, EFP84_05005, EFP84_13325, EFP84_03235, EFP84_20695, EFP84_18615, EFP84_09420, EFP84_06930, EFP84_19220, EFP84_02645, EFP84_00385, EFP84_06165, EFP84_08620, EFP84_08625, EFP84_17445, EFP84_10985, EFP84_19260.
* Guanine => GMP. GMP + Diphosphate <=> Guanine + 5-Phospho-alpha-D-ribose 1-diphosphate (R01229, EC 2.4.2.8). Catalysed by hypoxanthine phosphoribosyltransferase: hpt.
* dGTP => dGMP. dGTP + H2O <=> dGMP + Diphosphate (R01855, EC 3.6.1.-). Catalysed by XTP/dITP diphosphohydrolase: rdgB (EFP84_13405).
* dGMP <=> Deoxyguanosine. dGMP + H2O <=> Deoxyguanosine + Orthophosphate (R01968, EC 3.1.3.5). Catalysed by 5'/3'-nucleotidase: surE.
* dGMP <=> dGDP. ATP + dGMP <=> ADP + dGDP (R02090, EC 2.7.4.8). Catalysed by guanylate kinase: EFP84_03485.
* N6-Succino-2-amino-2'-deoxyadenylate => dZMP. N6-Succino-2-amino-2'-deoxyadenylate <=> dZMP + Fumarate (R12851, EC 4.3.2.2). Catalysed by adenylosuccinate lyase: EFP84_05165.
* dZMP => dZDP. dZMP + ATP <=> dZDP + ADP (R12852, EC 2.7.4.8). Catalysed by guanylate kinase: EFP84_03485.
* dZDP => dZTP. dZDP + ATP <=> dZTP + ADP (R12853, EC 2.7.4.6). Catalysed by nucleoside-diphosphate kinase: EFP84_10070.
* dGTP => Deoxyguanosine. dGTP + H2O <=> Deoxyguanosine + Triphosphate (R01856, EC 3.1.5.1). Catalysed by dGTPase: EFP84_02395.
* GTP => GMP. GTP + H2O <=> GMP + Diphosphate (R00426, EC 3.6.1.9). Catalysed by nucleoside triphosphate diphosphatase: EFP84_12190.
* GTP => Guanosine 3'-diphosphate 5'-triphosphate. ATP + GTP <=> AMP + Guanosine 3'-diphosphate 5'-triphosphate (R00429, EC 2.7.6.5). Catalysed by GTP diphosphokinase / guanosine-3',5'-bis(diphosphate) 3'-diphosphatase: EFP84_05180; GTP pyrophosphokinase: EFP84_18880.
* Guanosine 3'-diphosphate 5'-triphosphate <=> Guanosine 3',5'-bis(diphosphate). Guanosine 3'-diphosphate 5'-triphosphate + H2O <=> Guanosine 3',5'-bis(diphosphate) + Orthophosphate (R03409, EC 3.6.1.11, 3.6.1.40). Catalysed by exopolyphosphatase / guanosine-5'-triphosphate,3'-diphosphate pyrophosphatase: EFP84_05405.
* Guanosine 3',5'-bis(diphosphate) <=> GDP. Guanosine 3',5'-bis(diphosphate) + H2O <=> GDP + Diphosphate (R00336, EC 3.1.7.2). Catalysed by GTP diphosphokinase / guanosine-3',5'-bis(diphosphate) 3'-diphosphatase: EFP84_05180.
* GTP => 3',5'-Cyclic GMP. GTP <=> 3',5'-Cyclic GMP + Diphosphate (R00434, EC 4.6.1.1). Catalysed by adenylate cyclase: EFP84_08650, EFP84_13725, EFP84_16620, EFP84_01045, EFP84_03690, EFP84_16865, EFP84_17090, EFP84_04255, EFP84_05005, EFP84_13325, EFP84_03235, EFP84_20695, EFP84_18615, EFP84_09420, EFP84_06930, EFP84_19220, EFP84_02645, EFP84_00385, EFP84_06165, EFP84_08620, EFP84_08625, EFP84_17445, EFP84_10985, EFP84_19260.
* IDP <=> ITP. ATP + IDP <=> ADP + ITP (R00722, EC 2.7.4.6). Catalysed by nucleoside-diphosphate kinase: EFP84_10070.
* ITP => IMP. ITP + H2O <=> IMP + Diphosphate (R00720, EC 3.6.1.66). Catalysed by XTP/dITP diphosphohydrolase: rdgB; nucleoside triphosphate diphosphatase: EFP84_12190.
* ADP-ribose => D-Ribose 5-phosphate. ADP-ribose + H2O <=> AMP + D-Ribose 5-phosphate (R01054, EC 3.6.1.13, 3.6.1.-). Catalysed by ADP-ribose diphosphatase: EFP84_16700.
* alpha-D-Ribose 1-phosphate <=> D-Ribose 5-phosphate (R01057, EC 5.4.2.2). Catalysed by phosphoglucomutase: EFP84_01385.
* XTP => Xanthosine 5'-phosphate. XTP + H2O <=> Xanthosine 5'-phosphate + Diphosphate (R02720, EC 3.6.1.66). Catalysed by XTP/dITP diphosphohydrolase: rdgB.
* dIDP <=> dITP. ATP + dIDP <=> ADP + dITP (R03530, EC 2.7.4.6). Catalysed by nucleoside-diphosphate kinase: EFP84_10070.
* dITP => 2'-Deoxyinosine 5'-phosphate. dITP + H2O <=> 2'-Deoxyinosine 5'-phosphate + Diphosphate (R03531, EC 3.6.1.66). Catalysed by XTP/dITP diphosphohydrolase: rdgB.
* 3'-AMP => Adenosine. 3'-AMP + H2O <=> Adenosine + Orthophosphate (R01562, EC 3.1.3.6). Catalysed by 5'/3'-nucleotidase: surE.
* Guanosine 3'-phosphate => Guanosine. Guanosine 3'-phosphate + H2O <=> Guanosine + Orthophosphate (R02148, EC 3.1.3.6). Catalysed by 5'/3'-nucleotidase: surE.
* Sulfate => Adenylyl sulfate. ATP + Sulfate <=> Diphosphate + Adenylyl sulfate (R00529, EC 2.7.7.4). Catalysed by sulfate adenylyltransferase subunit 1: cysN (EFP84_10290); sulfate adenylyltransferase subunit 2: cysD (EFP84_10295).
* Adenylyl sulfate => P1,P4-Bis(5'-adenosyl)tetraphosphate. Adenylyl sulfate + ATP <=> Sulfate + P1,P4-Bis(5'-adenosyl)tetraphosphate (R01618, EC 2.7.7.53). Catalysed by ATP adenylyltransferase: EFP84_15245.

This pathway is Purine metabolism - Leptospira kmetyi.
KEGG pathway lkm00230
Class: Metabolism > Nucleotide metabolism

## Modules complete in this genome
* De novo purine biosynthesis, PRPP + glutamine => IMP (M00048)
* Adenine ribonucleotide biosynthesis, IMP => ADP,ATP (M00049)
* Guanine ribonucleotide biosynthesis, IMP => GDP,GTP (M00050)
* PRPP biosynthesis, ribose-5P => PRPP (M00005)
